3-ketoacyl-CoA thiolase, mitochondrial (Acaa2, UniProt Q8BWT1)

Organism: Mus musculus
EC: 2.3.1.16
Copies in the complex: 4

Function
Abolishes BNIP3-mediated apoptosis and mitochondrial damage.

Reactions catalysed
Tetradecanoyl-CoA  + Acetyl-CoA <=> 3-Oxohexadecanoyl-CoA + Coenzyme A
Lauroyl-CoA + Acetyl-CoA => 3-Oxotetradecanoyl-CoA + Coenzyme A
Decanoyl-CoA + Acetyl-CoA => 3-Oxododecanoyl-CoA + Coenzyme A
Octanoyl-CoA + Acetyl-CoA <=> 3-Oxodecanoyl-CoA + Coenzyme A
Acetyl-CoA + Hexanoyl-CoA <=> 3-Oxooctanoyl-CoA + Coenzyme A
Acetyl-CoA + Butyryl-CoA <=> 3-Oxohexanoyl-CoA + Coenzyme A
Acetyl-CoA + Butyryl-CoA => 3-Oxohexanoyl-CoA + Coenzyme A
3-Oxooctadecanoyl-CoA + Coenzyme A => Palmityl-CoA + Acetyl-CoA
Coenzyme A + Acetoacetyl-CoA => 2 Acetyl-CoA
2-Methylacetoacetyl-CoA + Coenzyme A => Propionyl-CoA + Acetyl-CoA